7,8-dihydroneopterin triphosphate biosynthesis in Muriicola jejuensis

Class: Cofactor biosynthesis. Proteins placed by automatic annotation (unreviewed entries).

Sub-pathway: 7,8-dihydroneopterin triphosphate from GTP
Step 1 of 1: GTP cyclohydrolase I (EC 3.5.4.16). Genes: folE (GWK09_08855, A0A6P0UBN8), folE (GWK09_11710, A0A6P0UHA5)
  GTP + H2O = 7,8-dihydroneopterin 3'-triphosphate + formate + H(+) [RHEA:17473]
